# Glycine, serine and threonine metabolism - Actinoallomurus sp. NBC_01490
KEGG pathway actq00260
Organism: Actinoallomurus sp. NBC_01490 (Prokaryotes > Bacteria > Actinomycetota > Actinoallomurus)
Genes are placed on KEGG's reference pathway by orthology. The organism may not use every step.
Class: Metabolism > Amino acid metabolism

Serine is derived from 3-phospho-D-glycerate, an intermediate of glycolysis, and glycine is derived from serine. Threonine is an essential amino acid, which animals cannot synthesize. In bacteria and plants, threonine is derived from aspartate.

Threonine biosynthesis, aspartate => homoserine => threonine (module M00018, complete in this genome)
1) L-Aspartate => 4-Phospho-L-aspartate. ATP + L-Aspartate <=> ADP + 4-Phospho-L-aspartate (R00480, EC 2.7.2.4). Catalysed by aspartate kinase: OG417_01240.
2) 4-Phospho-L-aspartate => L-Aspartate 4-semialdehyde. L-Aspartate 4-semialdehyde + Orthophosphate + NADP+ <=> 4-Phospho-L-aspartate + NADPH + H+ (R02291, EC 1.2.1.11). Catalysed by aspartate-semialdehyde dehydrogenase: OG417_01235, OG417_47925.
3) L-Aspartate 4-semialdehyde <=> L-Homoserine. L-Homoserine + NAD+ <=> L-Aspartate 4-semialdehyde + NADH + H+ (R01773, EC 1.1.1.3). Catalysed by homoserine dehydrogenase: OG417_09530. Alternatively: L-Homoserine + NADP+ <=> L-Aspartate 4-semialdehyde + NADPH + H+ (R01775, EC 1.1.1.3). Catalysed by homoserine dehydrogenase: OG417_09530.
4) L-Homoserine => O-Phospho-L-homoserine. ATP + L-Homoserine <=> ADP + O-Phospho-L-homoserine (R01771, EC 2.7.1.39). Catalysed by homoserine kinase: thrB (OG417_09570).
5) O-Phospho-L-homoserine => L-Threonine. O-Phospho-L-homoserine + H2O <=> L-Threonine + Orthophosphate (R01466, EC 4.2.3.1). Catalysed by threonine synthase: thrC (OG417_09565), OG417_13280, OG417_30465, OG417_38375, thrC (OG417_46305).

Ectoine biosynthesis, aspartate => ectoine (module M00033, complete in this genome)
1) L-Aspartate => 4-Phospho-L-aspartate. Reaction R00480 (OG417_01240), as in step 1 of module M00018.
2) 4-Phospho-L-aspartate => L-Aspartate 4-semialdehyde. Reaction R02291 (OG417_01235, OG417_47925), as in step 2 of module M00018.
3) L-Aspartate 4-semialdehyde => L-2,4-Diaminobutanoate. L-Glutamate + L-Aspartate 4-semialdehyde <=> 2-Oxoglutarate + L-2,4-Diaminobutanoate (R06977, EC 2.6.1.76). Catalysed by diaminobutyrate-2-oxoglutarate transaminase: ectB (OG417_37395).
4) L-2,4-Diaminobutanoate => N(gamma)-Acetyldiaminobutyrate. L-2,4-Diaminobutanoate + Acetyl-CoA <=> N(gamma)-Acetyldiaminobutyrate + CoA (R06978, EC 2.3.1.178). Catalysed by L-2,4-diaminobutyric acid acetyltransferase: ectA (OG417_37400).
5) N(gamma)-Acetyldiaminobutyrate => Ectoine. N(gamma)-Acetyldiaminobutyrate <=> H2O + Ectoine (R06979, EC 4.2.1.108). Catalysed by L-ectoine synthase: OG417_37390.

Serine biosynthesis, glycerate-3P => serine (module M00020, complete in this genome)
1) 3-Phospho-D-glycerate <=> 3-Phosphonooxypyruvate. 3-Phospho-D-glycerate + NAD+ <=> 3-Phosphonooxypyruvate + NADH + H+ (R01513, EC 1.1.1.95). Catalysed by D-3-phosphoglycerate dehydrogenase / 2-oxoglutarate reductase: serA (OG417_10610), serA (OG417_16275), OG417_33855, OG417_52835.
2) 3-Phosphonooxypyruvate <=> O-Phospho-L-serine. O-Phospho-L-serine + 2-Oxoglutarate <=> 3-Phosphonooxypyruvate + L-Glutamate (R04173, EC 2.6.1.52). Catalysed by phosphoserine aminotransferase: serC (OG417_46110).
3) O-Phospho-L-serine => L-Serine. O-Phospho-L-serine + H2O <=> L-Serine + Orthophosphate (R00582, EC 3.1.3.3). Catalysed by phosphoserine phosphatase: serB (OG417_00605), OG417_03420, OG417_41580.

Betaine biosynthesis, choline => betaine (module M00555, complete in this genome)
1) Choline => Betaine aldehyde. Choline + Acceptor <=> Betaine aldehyde + Reduced acceptor (R01025, EC 1.1.99.1). Catalysed by choline dehydrogenase: betA (OG417_11195).
2) Betaine aldehyde => Betaine. Betaine aldehyde + NAD+ + H2O <=> Betaine + NADH + 2 H+ (R02565, EC 1.2.1.8). Catalysed by betaine-aldehyde dehydrogenase: OG417_11185, OG417_17085, OG417_36550. Alternatively: Betaine aldehyde + NADP+ + H2O <=> Betaine + NADPH + 2 H+ (R02566, EC 1.2.1.8). Catalysed by betaine-aldehyde dehydrogenase: OG417_11185, OG417_17085, OG417_36550.

Glycine cleavage system (module M00621, complete in this genome)
1) Glycine + Lipoylprotein <=> [Protein]-S8-aminomethyldihydrolipoyllysine + CO2 (R03425, EC 1.4.4.2). Catalysed by glycine cleavage system P protein (glycine dehydrogenase): gcvP (OG417_30210).
2) [Protein]-S8-aminomethyldihydrolipoyllysine + Tetrahydrofolate <=> Dihydrolipoylprotein + 5,10-Methylenetetrahydrofolate + Ammonia (R04125, EC 2.1.2.10). Catalysed by glycine cleavage system T protein (aminomethyltransferase): gcvT (OG417_10480).
3) Dihydrolipoylprotein => Lipoylprotein. Dihydrolipoylprotein + NAD+ <=> Lipoylprotein + NADH + H+ (R03815, EC 1.8.1.4). Catalysed by dihydrolipoyl dehydrogenase: lpdA (OG417_19360), lpdA (OG417_28580).
4) From the substrate of step 2: Glycine + Tetrahydrofolate => Ammonia + 5,10-Methylenetetrahydrofolate. Glycine + Tetrahydrofolate + NAD+ <=> 5,10-Methylenetetrahydrofolate + Ammonia + CO2 + NADH + H+ (R01221, EC 1.4.1.27). Catalysed by glycine cleavage system P protein (glycine dehydrogenase): gcvP; dihydrolipoyl dehydrogenase: lpdA; glycine cleavage system T protein (aminomethyltransferase): gcvT; glycine cleavage system H protein: gcvH (OG417_10475).

Betaine degradation, bacteria, betaine => pyruvate (module M00975, partly present)
1) Betaine => N,N-Dimethylglycine. Reaction R13016. No gene is listed for this step.
2) N,N-Dimethylglycine => Sarcosine. Reaction R01564 or R01565 or R13028. No gene is listed for this step.
3) Sarcosine => Glycine. Sarcosine + H2O + Oxygen <=> Glycine + Formaldehyde + Hydrogen peroxide (R00610, EC 1.5.3.1). Catalysed by sarcosine oxidase: solA (OG417_00800), OG417_13965, solA (OG417_35670), solA (OG417_35675), solA (OG417_37135), solA (OG417_52575).
4) Glycine <=> L-Serine. 5,10-Methylenetetrahydrofolate + Glycine + H2O <=> Tetrahydrofolate + L-Serine (R00945, EC 2.1.2.1). Catalysed by glycine hydroxymethyltransferase: OG417_10470, OG417_27360.
5) L-Serine => Pyruvate. L-Serine <=> Pyruvate + Ammonia (R00220, EC 4.3.1.17, 4.3.1.19). Catalysed by L-serine dehydratase: OG417_10460; threonine dehydratase: OG417_13735, ilvA (OG417_43675), OG417_44225, OG417_49480.

Further reactions
- L-Serine + L-Homocysteine => L-Cystathionine. L-Serine + L-Homocysteine <=> L-Cystathionine + H2O (R01290, EC 4.2.1.22). Catalysed by cystathionine beta-synthase: OG417_43755.
- Ectoine => 5-Hydroxyectoine. Ectoine + 2-Oxoglutarate + Oxygen <=> 5-Hydroxyectoine + Succinate + CO2 (R08050, EC 1.14.11.55). Catalysed by ectoine hydroxylase: thpD (OG417_37385).
- L-Threonine <=> Glycine. L-Threonine <=> Glycine + Acetaldehyde (R00751, EC 4.1.2.48). Catalysed by threonine aldolase: OG417_49295.
- Glycine => Guanidinoacetate. L-Arginine + Glycine <=> L-Ornithine + Guanidinoacetate (R00565, EC 2.1.4.1). Catalysed by glycine amidinotransferase: OG417_44340.
- Glycine <=> L-Allothreonine. L-Allothreonine <=> Glycine + Acetaldehyde (R06171, EC 4.1.2.48). Catalysed by threonine aldolase: OG417_49295.
- L-Threonine => 2-Oxobutanoate. L-Threonine <=> 2-Oxobutanoate + Ammonia (R00996, EC 4.3.1.19). Catalysed by threonine dehydratase: OG417_13735, ilvA, OG417_44225, OG417_49480.
- L-Serine <=> D-Serine (R00589, EC 5.1.1.10). Catalysed by amino-acid racemase: OG417_12930, OG417_34515, OG417_37310.
- L-Serine => L-Cysteine. L-Serine + Hydrogen sulfide <=> L-Cysteine + H2O (R00891, EC 4.2.1.22). Catalysed by cystathionine beta-synthase: OG417_43755.
- L-Serine => L-Tryptophan. L-Serine + Indoleglycerol phosphate <=> L-Tryptophan + D-Glyceraldehyde 3-phosphate + H2O (R02722, EC 4.2.1.20). Catalysed by tryptophan synthase alpha chain: trpA (OG417_20860), trpA (OG417_21735); tryptophan synthase beta chain: trpB (OG417_20855), trpB (OG417_21740).
- D-Glycerate => 2-Phospho-D-glycerate. D-Glycerate + ATP <=> 2-Phospho-D-glycerate + ADP (R08572, EC 2.7.1.165). Catalysed by glycerate 2-kinase: OG417_12825, OG417_16495, OG417_23110.
- 2-Phospho-D-glycerate <=> 3-Phospho-D-glycerate (R01518, EC 5.4.2.11). Catalysed by 2,3-bisphosphoglycerate-dependent phosphoglycerate mutase: OG417_26260, OG417_46615.

Compounds on the reference map, across all species
CO2; Ammonia; Pyruvate; Glycine; Glyoxylate; L-Aspartate; L-Serine; L-Tryptophan; L-Cysteine; Tetrahydrofolate; 2-Oxobutanoate; Choline; 5,10-Methylenetetrahydrofolate; Hydroxypyruvate; L-Threonine; 3-Phospho-D-glycerate; Sarcosine; D-Glycerate; L-Homoserine; Creatine; 5-Aminolevulinate; L-Aspartate 4-semialdehyde; Methylglyoxal; Betaine aldehyde; Guanidinoacetate; 2-Phospho-D-glycerate; Betaine; D-Serine; 1,3-Diaminopropane; O-Phospho-L-serine; N,N-Dimethylglycine; O-Phospho-L-homoserine; [Protein]-S8-aminomethyldihydrolipoyllysine; Aminoacetone; Lipoylprotein; L-Cystathionine; Phosphatidylserine; Dihydrolipoylprotein; 4-Phospho-L-aspartate; (R)-1-Aminopropan-2-ol; 3-Phosphonooxypyruvate; L-2,4-Diaminobutanoate; L-2-Amino-3-oxobutanoic acid; L-Allothreonine; Ectoine; N(gamma)-Acetyldiaminobutyrate; 5-Hydroxyectoine; N(alpha)-Acetyl-L-2,4-diaminobutyrate

Modules complete in this genome
- Serine biosynthesis, glycerate-3P => serine (M00020)
- Ectoine biosynthesis, aspartate => ectoine (M00033)
- Threonine biosynthesis, aspartate => homoserine => threonine (M00018)
- Betaine biosynthesis, choline => betaine (M00555)
- Glycine cleavage system (M00621)

Related pathways
- Glycolysis / Gluconeogenesis; Citrate cycle (TCA cycle); Purine metabolism; Alanine, aspartate and glutamate metabolism; Cysteine and methionine metabolism; Valine, leucine and isoleucine biosynthesis; Lysine biosynthesis; Arginine and proline metabolism; Cyanoamino acid metabolism; D-Amino acid metabolism; Glycerophospholipid metabolism; Sphingolipid metabolism; Pyruvate metabolism; Glyoxylate and dicarboxylate metabolism; Propanoate metabolism; Methane metabolism; Porphyrin metabolism; Sulfur metabolism
